Minicystis-rosea (paromita98/RECONSTRUCTION-OF-GENOME-SCALE-METABOLIC-MODEL): L-cysteine biosynthesis III (from L-homocysteine)
Organism: Minicystis rosea
10 reactions and 5 genes.

- L-Serine + Homocysteine <=> H2O + Cystathionine in the cytosol. L-Serine hydro-lyase (adding homocysteine) (EC 4.2.1.22, 4.2.1.21), encoded by NZ_CP016211_1_11512699_11511356 or NZ_CP016211_1_14672590_14673942.
- H2O + Cystathionine => NH3 + 2-Oxobutyrate + L-Cysteine in the cytosol. L-cystathionine cysteine-lyase (deaminating; 2-oxobutanoate-forming) (EC 4.4.1.1, 4.2.1.15), encoded by NZ_CP016211_1_13110955_13112073 or NZ_CP016211_1_5854424_5853300 or NZ_CP016211_1_9804865_9805869.
- H2O + L-Cysteine => Pyruvate + H+ + NH3 + H2S in the cytosol. L-Cysteine hydrogen-sulfide-lyase (deaminating; pyruvate-forming) (EC 4.4.1.1, 4.2.1.15), encoded by NZ_CP016211_1_13110955_13112073 or NZ_CP016211_1_5854424_5853300 or NZ_CP016211_1_9804865_9805869.
- H2O + L-Cystine <=> Pyruvate + NH3 + Thiocysteine in the cytosol. L-Cystine L-Cysteine-lyase (deaminating) (EC 4.4.1.1, 4.2.1.15), encoded by NZ_CP016211_1_13110955_13112073 or NZ_CP016211_1_5854424_5853300 or NZ_CP016211_1_9804865_9805869.
- H+ + L-Serine + H2S <=> H2O + L-Cysteine in the cytosol. L-serine hydro-lyase (adding hydrogen sulfide, L-cysteine-forming) (EC 4.2.1.22, 4.2.1.21), encoded by NZ_CP016211_1_11512699_11511356 or NZ_CP016211_1_14672590_14673942.
- H2O + Selenomethionine <=> NH3 + 2-Oxobutyrate + Methaneselenol in the cytosol. Selenomethionine methanethiol-lyase (deaminating) (EC 4.4.1.1, 4.2.1.15), encoded by NZ_CP016211_1_13110955_13112073 or NZ_CP016211_1_5854424_5853300 or NZ_CP016211_1_9804865_9805869.
- H2O + Selenocystathionine <=> NH3 + 2-Oxobutyrate + Selenocysteine in the cytosol. Selenocystathionine Lysteine-lyase (deaminating) (EC 4.4.1.1, 4.2.1.15), encoded by NZ_CP016211_1_13110955_13112073 or NZ_CP016211_1_5854424_5853300 or NZ_CP016211_1_9804865_9805869.
- L-Serine + Selenohomocysteine <=> H2O + Selenocystathionine in the cytosol. L-Serine hydro-lyase (adding homocysteine) (EC 4.2.1.22, 4.2.1.21), encoded by NZ_CP016211_1_11512699_11511356 or NZ_CP016211_1_14672590_14673942.
- H2O + 2-Aminobut-2-enoate => NH3 + 2-Oxobutyrate in the cytosol. 2-Aminobut-2-enoate aminohydrolase (spontaneous) (EC 4.4.1.1, 4.2.1.15), encoded by NZ_CP016211_1_13110955_13112073 or NZ_CP016211_1_5854424_5853300 or NZ_CP016211_1_9804865_9805869.
- L-Serine + Homocysteine <=> H2O + (2R)-2-azaniumyl-4-{[(2R)-2-azaniumyl-2-carboxylatoethyl]sulfanyl}butanoate in the cytosol. L-serine hydro-lyase (adding homocysteine; L-cystathionine-forming) (EC 4.2.1.22, 4.2.1.21), encoded by NZ_CP016211_1_11512699_11511356 or NZ_CP016211_1_14672590_14673942.

Genes: NZ_CP016211_1_13110955_13112073, NZ_CP016211_1_5854424_5853300, NZ_CP016211_1_9804865_9805869, NZ_CP016211_1_11512699_11511356, NZ_CP016211_1_14672590_14673942